Organism: Capsicum annuum
Source: MapMan bin assignment (PLAZA 5.0)

Genes assigned to this bin (2):
- CAN.G59.3
- CAN.G129.47

MapMan bin: Carbohydrate metabolism > sucrose metabolism > biosynthesis > cytosolic phosphoglucomutase
Identifier: 3.1.2.5
Parent bin: Carbohydrate metabolism > sucrose metabolism > biosynthesis
